Organism: Shewanella polaris. Proteins placed by automatic annotation (unreviewed entries).

Member: enoyl-CoA hydratase (EC 4.2.1.17); 3-hydroxyacyl-CoA dehydrogenase (EC 1.1.1.35); 3-hydroxybutyryl-CoA epimerase (EC 5.1.2.3). Genes: fadJ (FH971_06480, A0A4Y5YCY7)
  a (3S)-3-hydroxyacyl-CoA = a (2E)-enoyl-CoA + H2O [RHEA:16105]
  a (3S)-3-hydroxyacyl-CoA + NAD(+) = a 3-oxoacyl-CoA + NADH + H(+) [RHEA:22432]
  a 4-saturated-(3S)-3-hydroxyacyl-CoA = a (3E)-enoyl-CoA + H2O [RHEA:20724]
  (3S)-3-hydroxybutanoyl-CoA = (3R)-3-hydroxybutanoyl-CoA [RHEA:21760]
Member: enoyl-CoA hydratase (EC 4.2.1.17); 3-hydroxyacyl-CoA dehydrogenase (EC 1.1.1.35); 3-hydroxybutyryl-CoA epimerase (EC 5.1.2.3); Delta(3)-Delta(2)-enoyl-CoA isomerase (EC 5.3.3.8). Genes: fadB (FH971_00065, A0A4Y5Y9N4)
  a (3S)-3-hydroxyacyl-CoA = a (2E)-enoyl-CoA + H2O [RHEA:16105]
  a (3S)-3-hydroxyacyl-CoA + NAD(+) = a 3-oxoacyl-CoA + NADH + H(+) [RHEA:22432]
  a 4-saturated-(3S)-3-hydroxyacyl-CoA = a (3E)-enoyl-CoA + H2O [RHEA:20724]
  (3S)-3-hydroxybutanoyl-CoA = (3R)-3-hydroxybutanoyl-CoA [RHEA:21760]
  a (3E)-enoyl-CoA = a 4-saturated (2E)-enoyl-CoA [RHEA:45228]
  a (3Z)-enoyl-CoA = a 4-saturated (2E)-enoyl-CoA [RHEA:45900]
Member: long-chain-acyl-CoA dehydrogenase (EC 1.3.8.8); medium-chain acyl-CoA dehydrogenase (EC 1.3.8.7). Genes: FH971_10520 (A0A4Y5YF18), FH971_10620 (A0A4Y5YFW4)
  a long-chain 2,3-saturated fatty acyl-CoA + oxidized [electron-transfer flavoprotein] + H(+) = a long-chain (2E)-enoyl-CoA + reduced [electron-transfer flavoprotein] [RHEA:17721]
  a medium-chain 2,3-saturated fatty acyl-CoA + oxidized [electron-transfer flavoprotein] + H(+) = a medium-chain (2E)-enoyl-CoA + reduced [electron-transfer flavoprotein] [RHEA:14477]
Member: acetyl-CoA C-acyltransferase (EC 2.3.1.16). Genes: fadA (FH971_00060, A0A4Y5Y9Q9), fadI (FH971_06475, A0A4Y5YDL0)
  an acyl-CoA + acetyl-CoA = a 3-oxoacyl-CoA + CoA [RHEA:21564]
Other members. Genes: FH971_09705 (A0A4Y5YF30)

Pathway: fatty acid beta-oxidation (lipid metabolism) in Shewanella polaris.
